Clusters of the STRING functional association network
Organism: Pseudoalteromonas prydzensis

Mixed, incl. Helix-turn-helix XRE-family like proteins, and Coiled coil: GCA_001661495_02615, GCA_001661495_02616, GCA_001661495_02617, GCA_001661495_02618, GCA_001661495_04177, GCA_001661495_04178, GCA_001661495_04179, GCA_001661495_04180, GCA_001661495_04181, GCA_001661495_04182, GCA_001661495_04183, GCA_001661495_04184, GCA_001661495_04185, GCA_001661495_04186, GCA_001661495_04187, GCA_001661495_04188, GCA_001661495_04189, GCA_001661495_04190, GCA_001661495_04191, GCA_001661495_04192, GCA_001661495_04193, GCA_001661495_04194, GCA_001661495_04195, GCA_001661495_04196, GCA_001661495_04197, GCA_001661495_04198, GCA_001661495_04199, GCA_001661495_04200, GCA_001661495_04201, GCA_001661495_04202, GCA_001661495_04203, GCA_001661495_04204, GCA_001661495_04205, GCA_001661495_04206, GCA_001661495_04207, GCA_001661495_04208, GCA_001661495_04210, GCA_001661495_04211, GCA_001661495_04212, GCA_001661495_04213, GCA_001661495_04214, GCA_001661495_04215, GCA_001661495_04216, GCA_001661495_04217, GCA_001661495_04218, GCA_001661495_04219, GCA_001661495_04220, GCA_001661495_04221
Mixed, incl. Coiled coil, and Mu transposase, C-terminal: GCA_001661495_04177, GCA_001661495_04178, GCA_001661495_04179, GCA_001661495_04180, GCA_001661495_04181, GCA_001661495_04182, GCA_001661495_04183, GCA_001661495_04184, GCA_001661495_04185, GCA_001661495_04186, GCA_001661495_04187, GCA_001661495_04188, GCA_001661495_04189, GCA_001661495_04190, GCA_001661495_04191, GCA_001661495_04192, GCA_001661495_04193, GCA_001661495_04194, GCA_001661495_04195, GCA_001661495_04196, GCA_001661495_04197, GCA_001661495_04198, GCA_001661495_04199, GCA_001661495_04200, GCA_001661495_04201, GCA_001661495_04202, GCA_001661495_04203, GCA_001661495_04204, GCA_001661495_04205, GCA_001661495_04206, GCA_001661495_04207, GCA_001661495_04208, GCA_001661495_04210, GCA_001661495_04211, GCA_001661495_04212, GCA_001661495_04213, GCA_001661495_04214, GCA_001661495_04215, GCA_001661495_04216, GCA_001661495_04217, GCA_001661495_04218, GCA_001661495_04219, GCA_001661495_04220
Coiled coil, and Mu transposase, C-terminal: GCA_001661495_04181, GCA_001661495_04184, GCA_001661495_04186, GCA_001661495_04187, GCA_001661495_04189, GCA_001661495_04191, GCA_001661495_04192, GCA_001661495_04193, GCA_001661495_04194, GCA_001661495_04195, GCA_001661495_04196, GCA_001661495_04197, GCA_001661495_04198, GCA_001661495_04199, GCA_001661495_04200, GCA_001661495_04201, GCA_001661495_04202, GCA_001661495_04203, GCA_001661495_04204, GCA_001661495_04205, GCA_001661495_04206, GCA_001661495_04207, GCA_001661495_04208, GCA_001661495_04210, GCA_001661495_04211, GCA_001661495_04212, GCA_001661495_04213, GCA_001661495_04214, GCA_001661495_04215, GCA_001661495_04216, GCA_001661495_04217, GCA_001661495_04218, GCA_001661495_04219, GCA_001661495_04220
Mostly uncharacterized, incl. Mu transposase, C-terminal, and Protein processing: GCA_001661495_04181, GCA_001661495_04184, GCA_001661495_04186, GCA_001661495_04187, GCA_001661495_04189, GCA_001661495_04191, GCA_001661495_04192, GCA_001661495_04195, GCA_001661495_04197, GCA_001661495_04198, GCA_001661495_04199, GCA_001661495_04200, GCA_001661495_04201, GCA_001661495_04210, GCA_001661495_04211, GCA_001661495_04212, GCA_001661495_04213, GCA_001661495_04214, GCA_001661495_04215, GCA_001661495_04216, GCA_001661495_04217, GCA_001661495_04218, GCA_001661495_04219, GCA_001661495_04220
Mixed, incl. glycyl-tRNA aminoacylation, and Regulation of DNA replication: GCA_001661495_03992, GCA_001661495_03993, GCA_001661495_03994, GCA_001661495_03996, GCA_001661495_03997, GCA_001661495_03998, GCA_001661495_04134
Mostly uncharacterized, incl. Protein processing, and Endonuclease activity: GCA_001661495_04181, GCA_001661495_04184, GCA_001661495_04186, GCA_001661495_04187, GCA_001661495_04189, GCA_001661495_04191, GCA_001661495_04192, GCA_001661495_04195, GCA_001661495_04197, GCA_001661495_04198, GCA_001661495_04199, GCA_001661495_04200, GCA_001661495_04201
Endonuclease activity, and Coiled coil: GCA_001661495_04181, GCA_001661495_04184, GCA_001661495_04186, GCA_001661495_04187, GCA_001661495_04189, GCA_001661495_04191, GCA_001661495_04192
Mixed, incl. Protein processing, and DNA-binding transcription factor activity: GCA_001661495_04195, GCA_001661495_04197, GCA_001661495_04198, GCA_001661495_04199, GCA_001661495_04200, GCA_001661495_04201
Mixed, incl. Mu transposase, C-terminal, and Transposition, DNA-mediated: GCA_001661495_04210, GCA_001661495_04211, GCA_001661495_04213, GCA_001661495_04214, GCA_001661495_04215, GCA_001661495_04216, GCA_001661495_04217, GCA_001661495_04218, GCA_001661495_04219, GCA_001661495_04220
Mixed, incl. Mu transposase, C-terminal, and Transposition, DNA-mediated: GCA_001661495_04214, GCA_001661495_04216, GCA_001661495_04217, GCA_001661495_04218, GCA_001661495_04219
Mixed, incl. KAP family P-loop domain, and Prokaryotic dksA/traR C4-type zinc finger: GCA_001661495_04193, GCA_001661495_04194, GCA_001661495_04196, GCA_001661495_04202, GCA_001661495_04203, GCA_001661495_04204, GCA_001661495_04205, GCA_001661495_04206, GCA_001661495_04207, GCA_001661495_04208
Mixed, incl. Prokaryotic dksA/traR C4-type zinc finger, and Proteolysis: GCA_001661495_04202, GCA_001661495_04203, GCA_001661495_04204, GCA_001661495_04206, GCA_001661495_04207
Uncharacterized: GCA_001661495_04180, GCA_001661495_04182, GCA_001661495_04183, GCA_001661495_04185, GCA_001661495_04188, GCA_001661495_04190
Mixed, incl. DNA integration, and Defense response to virus: GCA_001661495_04373, GCA_001661495_04374, GCA_001661495_04375, GCA_001661495_04376, GCA_001661495_04377, GCA_001661495_04378, GCA_001661495_04379, GCA_001661495_04380, GCA_001661495_04381, GCA_001661495_04428, GCA_001661495_04429, GCA_001661495_04431, GCA_001661495_04432, GCA_001661495_04433, GCA_001661495_04435, GCA_001661495_04436, GCA_001661495_04437, GCA_001661495_04438, GCA_001661495_04439, GCA_001661495_04451, GCA_001661495_04452
Mixed, incl. Defense response to virus, and AAA domain: GCA_001661495_04373, GCA_001661495_04374, GCA_001661495_04375, GCA_001661495_04376, GCA_001661495_04377, GCA_001661495_04378, GCA_001661495_04379, GCA_001661495_04380, GCA_001661495_04381, GCA_001661495_04428, GCA_001661495_04429, GCA_001661495_04452
Mixed, incl. Defense response to virus, and AAA domain: GCA_001661495_04378, GCA_001661495_04379, GCA_001661495_04380, GCA_001661495_04381, GCA_001661495_04428, GCA_001661495_04429, GCA_001661495_04452
Uncharacterized: GCA_001661495_04373, GCA_001661495_04374, GCA_001661495_04375, GCA_001661495_04376, GCA_001661495_04377
Mixed, incl. Phage integrase family, and Pantothenate and CoA biosynthesis: GCA_001661495_04435, GCA_001661495_04436, GCA_001661495_04437, GCA_001661495_04438, GCA_001661495_04439
Mixed, incl. Toxin-antitoxin complex, and ParE toxin of type II toxin-antitoxin system, parDE: GCA_001661495_00131, GCA_001661495_00132, GCA_001661495_00525, GCA_001661495_00526, GCA_001661495_00991, GCA_001661495_01131, GCA_001661495_01132, GCA_001661495_01168, GCA_001661495_01275, GCA_001661495_01678, GCA_001661495_01679, GCA_001661495_01802, GCA_001661495_01803, GCA_001661495_02031, GCA_001661495_02032, GCA_001661495_02033, GCA_001661495_02034, GCA_001661495_02635, GCA_001661495_02636, GCA_001661495_02637, GCA_001661495_02915, GCA_001661495_02974, GCA_001661495_02975, GCA_001661495_03019, GCA_001661495_03020, GCA_001661495_03219, GCA_001661495_03220, GCA_001661495_03221, GCA_001661495_03222, GCA_001661495_03360, GCA_001661495_03808, GCA_001661495_03852, GCA_001661495_03853
Mixed, incl. Toxin-antitoxin complex, and ParE toxin of type II toxin-antitoxin system, parDE: GCA_001661495_00131, GCA_001661495_00132, GCA_001661495_00525, GCA_001661495_00526, GCA_001661495_00991, GCA_001661495_01131, GCA_001661495_01132, GCA_001661495_01275, GCA_001661495_01802, GCA_001661495_01803, GCA_001661495_02031, GCA_001661495_02032, GCA_001661495_02033, GCA_001661495_02034, GCA_001661495_02635, GCA_001661495_02636, GCA_001661495_02637, GCA_001661495_02915, GCA_001661495_02974, GCA_001661495_02975, GCA_001661495_03019, GCA_001661495_03020, GCA_001661495_03360, GCA_001661495_03808, GCA_001661495_03852, GCA_001661495_03853
Mixed, incl. Toxin-antitoxin complex, and ParE toxin of type II toxin-antitoxin system, parDE: GCA_001661495_00131, GCA_001661495_00132, GCA_001661495_00525, GCA_001661495_00526, GCA_001661495_00991, GCA_001661495_01131, GCA_001661495_01132, GCA_001661495_01275, GCA_001661495_01802, GCA_001661495_01803, GCA_001661495_02915, GCA_001661495_02974, GCA_001661495_02975, GCA_001661495_03019, GCA_001661495_03020, GCA_001661495_03360, GCA_001661495_03808, GCA_001661495_03852, GCA_001661495_03853
Toxin-antitoxin complex, and HipA N-terminal domain: GCA_001661495_00131, GCA_001661495_00132, GCA_001661495_00525, GCA_001661495_00526, GCA_001661495_00991, GCA_001661495_01275, GCA_001661495_01802, GCA_001661495_01803, GCA_001661495_03360, GCA_001661495_03808, GCA_001661495_03852, GCA_001661495_03853
Toxin-antitoxin complex: GCA_001661495_00525, GCA_001661495_00526, GCA_001661495_00991, GCA_001661495_03852, GCA_001661495_03853
ParE toxin of type II toxin-antitoxin system, parDE, and Antitoxin Phd_YefM, type II toxin-antitoxin system: GCA_001661495_01131, GCA_001661495_01132, GCA_001661495_02915, GCA_001661495_02974, GCA_001661495_02975, GCA_001661495_03019, GCA_001661495_03020
Mixed, incl. RDD family, and ABC-2 family transporter protein: GCA_001661495_01168, GCA_001661495_01678, GCA_001661495_01679, GCA_001661495_03219, GCA_001661495_03220, GCA_001661495_03221, GCA_001661495_03222
Mixed, incl. DNA strand exchange activity, and Peroxidase activity: GCA_001661495_03229, GCA_001661495_03230, GCA_001661495_03231, GCA_001661495_03232, GCA_001661495_03233, GCA_001661495_03234, GCA_001661495_03235
Mixed, incl. Biological process involved in interspecies interaction between organisms, and Acetyltransferase (GNAT) family: GCA_001661495_00225, GCA_001661495_00448, GCA_001661495_00449, GCA_001661495_00452, GCA_001661495_01464, GCA_001661495_01465, GCA_001661495_01466, GCA_001661495_01467, GCA_001661495_01468, GCA_001661495_01469, GCA_001661495_01656, GCA_001661495_01657, GCA_001661495_01658, GCA_001661495_01659, GCA_001661495_02585, GCA_001661495_02586, GCA_001661495_02587, GCA_001661495_02588, GCA_001661495_02590, GCA_001661495_02591, GCA_001661495_02592, GCA_001661495_02593, GCA_001661495_02594, GCA_001661495_02595, GCA_001661495_02596, GCA_001661495_02597, GCA_001661495_02598, GCA_001661495_02599, GCA_001661495_02601, GCA_001661495_02602, GCA_001661495_02603, GCA_001661495_02604, GCA_001661495_02605, GCA_001661495_02606, GCA_001661495_02607, GCA_001661495_02608, GCA_001661495_02609, GCA_001661495_02610, GCA_001661495_02611, GCA_001661495_02612, GCA_001661495_02613, GCA_001661495_02614, GCA_001661495_02866, GCA_001661495_02867, GCA_001661495_02868, GCA_001661495_02869, GCA_001661495_02870, GCA_001661495_02871, GCA_001661495_03241
Mostly uncharacterized, incl. Viral process, and Host cell: GCA_001661495_00448, GCA_001661495_00449, GCA_001661495_00452, GCA_001661495_01464, GCA_001661495_01465, GCA_001661495_01466, GCA_001661495_01467, GCA_001661495_01468, GCA_001661495_01469, GCA_001661495_02585, GCA_001661495_02586, GCA_001661495_02587, GCA_001661495_02588, GCA_001661495_02590, GCA_001661495_02591, GCA_001661495_02592, GCA_001661495_02593, GCA_001661495_02594, GCA_001661495_02595, GCA_001661495_02596, GCA_001661495_02597, GCA_001661495_02598, GCA_001661495_02599, GCA_001661495_02601, GCA_001661495_02602, GCA_001661495_02603, GCA_001661495_02604, GCA_001661495_02605, GCA_001661495_02606, GCA_001661495_02607, GCA_001661495_02608, GCA_001661495_02609, GCA_001661495_02610, GCA_001661495_02611, GCA_001661495_02612, GCA_001661495_02613, GCA_001661495_02614
Mostly uncharacterized, incl. Host cell, and Actin binding: GCA_001661495_02585, GCA_001661495_02586, GCA_001661495_02587, GCA_001661495_02588, GCA_001661495_02590, GCA_001661495_02591, GCA_001661495_02592, GCA_001661495_02593, GCA_001661495_02594, GCA_001661495_02595, GCA_001661495_02596, GCA_001661495_02597, GCA_001661495_02598, GCA_001661495_02599, GCA_001661495_02601, GCA_001661495_02602, GCA_001661495_02603, GCA_001661495_02604, GCA_001661495_02605, GCA_001661495_02606, GCA_001661495_02607, GCA_001661495_02608, GCA_001661495_02609, GCA_001661495_02610, GCA_001661495_02611, GCA_001661495_02612, GCA_001661495_02613, GCA_001661495_02614
Mostly uncharacterized, incl. Host cell, and Actin binding: GCA_001661495_02585, GCA_001661495_02586, GCA_001661495_02587, GCA_001661495_02588, GCA_001661495_02590, GCA_001661495_02591, GCA_001661495_02592, GCA_001661495_02593, GCA_001661495_02594, GCA_001661495_02595, GCA_001661495_02596, GCA_001661495_02597, GCA_001661495_02598, GCA_001661495_02599, GCA_001661495_02601, GCA_001661495_02602, GCA_001661495_02603, GCA_001661495_02604, GCA_001661495_02605
Mostly uncharacterized, incl. Host cell, and Actin binding: GCA_001661495_02592, GCA_001661495_02593, GCA_001661495_02594, GCA_001661495_02595, GCA_001661495_02596, GCA_001661495_02597, GCA_001661495_02598, GCA_001661495_02599, GCA_001661495_02601, GCA_001661495_02602, GCA_001661495_02603, GCA_001661495_02604, GCA_001661495_02605
Mixed, incl. Host cell, and Actin binding: GCA_001661495_02597, GCA_001661495_02599, GCA_001661495_02601, GCA_001661495_02602, GCA_001661495_02603, GCA_001661495_02604
Uncharacterized: GCA_001661495_02592, GCA_001661495_02593, GCA_001661495_02594, GCA_001661495_02595, GCA_001661495_02596, GCA_001661495_02598
Mixed, incl. Viral process, and Amidase activity: GCA_001661495_02585, GCA_001661495_02586, GCA_001661495_02587, GCA_001661495_02590, GCA_001661495_02591
Nucleotide-excision repair, and Four-way junction helicase activity: GCA_001661495_02578, GCA_001661495_02579, GCA_001661495_02580, GCA_001661495_02744, GCA_001661495_03054, GCA_001661495_04043, GCA_001661495_04175
Mixed, incl. DNA primase activity: GCA_001661495_02610, GCA_001661495_02611, GCA_001661495_02612, GCA_001661495_02613, GCA_001661495_02614
Phage Tail Collar Domain, and Acetyltransferase (GNAT) family: GCA_001661495_01464, GCA_001661495_01465, GCA_001661495_01466, GCA_001661495_01467, GCA_001661495_01468
Mixed, incl. Prokaryotic cytochrome b561, and YceI-like domain: GCA_001661495_00225, GCA_001661495_01656, GCA_001661495_01657, GCA_001661495_01658, GCA_001661495_01659, GCA_001661495_02866, GCA_001661495_02867, GCA_001661495_02868, GCA_001661495_02869, GCA_001661495_02870, GCA_001661495_02871, GCA_001661495_03241
Mixed, incl. HNH nucleases, and Patatin-like phospholipase: GCA_001661495_00225, GCA_001661495_02866, GCA_001661495_02867, GCA_001661495_02868, GCA_001661495_02870, GCA_001661495_02871, GCA_001661495_03241
Prokaryotic cytochrome b561, and YceI-like domain: GCA_001661495_01656, GCA_001661495_01657, GCA_001661495_01658, GCA_001661495_01659, GCA_001661495_02869
